Pathway: alpha-Linolenic acid metabolism - Alternaria alternata
KEGG pathway aalt00592
Organism: Alternaria alternata (Eukaryotes > Fungi > Ascomycetes > Dothideomycetes)
Projected from a reference pathway through KEGG orthologs, so not all of it need apply to this organism.
Class: Metabolism > Lipid metabolism

Reactions
  OPC8-CoA => trans-2-Enoyl-OPC8-CoA. OPC8-CoA + FAD <=> trans-2-Enoyl-OPC8-CoA + FADH2 (R07888, EC 1.3.3.6). Catalysed by acyl-CoA oxidase: CC77DRAFT_1054708, CC77DRAFT_1067621, CC77DRAFT_677957.
  3-Oxo-OPC8-CoA => OPC6-CoA. OPC6-CoA + Acetyl-CoA <=> CoA + 3-Oxo-OPC8-CoA (R07891, EC 2.3.1.16). Catalysed by acetyl-CoA acyltransferase 1: CC77DRAFT_1021580.
  OPC6-CoA => trans-2-Enoyl-OPC6-CoA. OPC6-CoA + FAD <=> trans-2-Enoyl-OPC6-CoA + FADH2 (R07892, EC 1.3.3.6). Catalysed by acyl-CoA oxidase: CC77DRAFT_1054708, CC77DRAFT_1067621, CC77DRAFT_677957.
  3-Oxo-OPC6-CoA => OPC4-CoA. OPC4-CoA + Acetyl-CoA <=> CoA + 3-Oxo-OPC6-CoA (R07895, EC 2.3.1.16). Catalysed by acetyl-CoA acyltransferase 1: CC77DRAFT_1021580.
  OPC4-CoA => trans-2-Enoyl-OPC4-CoA. OPC4-CoA + FAD <=> trans-2-Enoyl-OPC4-CoA + FADH2 (R07896, EC 1.3.3.6). Catalysed by acyl-CoA oxidase: CC77DRAFT_1054708, CC77DRAFT_1067621, CC77DRAFT_677957.
  3-Oxo-OPC4-CoA => (+)-7-Isojasmonic acid CoA. (+)-7-Isojasmonic acid CoA + Acetyl-CoA <=> CoA + 3-Oxo-OPC4-CoA (R07899, EC 2.3.1.16). Catalysed by acetyl-CoA acyltransferase 1: CC77DRAFT_1021580.
  Phosphatidylcholine => (9Z,12Z,15Z)-Octadecatrienoic acid. Phosphatidylcholine + H2O <=> 1-Acyl-sn-glycero-3-phosphocholine + (9Z,12Z,15Z)-Octadecatrienoic acid (R07859, EC 3.1.1.4). Catalysed by TAG lipase / steryl ester hydrolase / phospholipase A2 / LPA acyltransferase: CC77DRAFT_59860; cytosolic phospholipase A2: CC77DRAFT_1009916.

Other genes on the map
  CC77DRAFT_1024093: 3-ketoacyl-CoA thiolase
  CC77DRAFT_1024610: 3-ketoacyl-CoA thiolase
  CC77DRAFT_997930: 3-ketoacyl-CoA thiolase
